A KEGG organism pathway
Organism: Pseudomonas beijingensis (Prokaryotes > Bacteria > other Gammaproteobacteria > Pseudomonas)
The steps and any description are KEGG's general ones. This genome's genes are matched to them by orthology.
Only part of this genome's gene assignments is listed here.

Genes
  ffs (PSH84_13750): signal recognition particle 4.5S RNA [K01983]
  secA (PSH84_02450): preprotein translocase subunit SecA [K03070; EC 7.4.2.8]
  secB (PSH84_06430): preprotein translocase subunit SecB [K03071]
  secE (PSH84_25615): preprotein translocase subunit SecE [K03073]
  secF (PSH84_09570): preprotein translocase subunit SecF [K03074]
  secG (PSH84_08765): preprotein translocase subunit SecG [K03075]
  secY (PSH84_25450): preprotein translocase subunit SecY [K03076]
  lepB (PSH84_02025): signal peptidase I [K03100; EC 3.4.21.89]
  lspA (PSH84_24290): signal peptidase II [K03101; EC 3.4.23.36]
  ffh (PSH84_09835): signal recognition particle subunit SRP54 [K03106; EC 3.6.5.4]
  ftsY (PSH84_26875): fused signal recognition particle receptor [K03110]
  tatB (PSH84_06655): sec-independent protein translocase protein TatB [K03117]
  tatC (PSH84_06650): sec-independent protein translocase protein TatC [K03118]
  yajC (PSH84_09560): preprotein translocase subunit YajC [K03210]

This pathway is Protein export - Pseudomonas beijingensis.
KEGG pathway pbej03060
Class: Genetic Information Processing > Folding, sorting and degradation
